Organism: Companilactobacillus halodurans. Proteins placed by automatic annotation (unreviewed entries).

Sub-pathway: L-serine from 3-phospho-D-glycerate
Step 2 of 3: phosphoserine transaminase (EC 2.6.1.52). Genes: serC (FHL05_02940, A0A5P0ZUT9)
  O-phospho-L-serine + 2-oxoglutarate = 3-phosphooxypyruvate + L-glutamate [RHEA:14329]
  4-(phosphooxy)-L-threonine + 2-oxoglutarate = (R)-3-hydroxy-2-oxo-4-phosphooxybutanoate + L-glutamate [RHEA:16573]

Not placed at a step:
Other members. Genes: FHL05_02935 (A0A5P0ZLN2)

Pathway: L-serine biosynthesis (amino-acid biosynthesis) in Companilactobacillus halodurans.
